Phytohormone action > gibberellin > transport > multi-functional transporter (NPF3.1)
Oryza sativa ssp. japonica, MapMan bin assignment (PLAZA 5.0)

Identifier: 11.6.4.1
Parent bin: Phytohormone action > gibberellin > transport

Genes assigned to this bin (1):
- LOC4340701 (protein NRT1/ PTR FAMILY 3.1)
